NAD(+) biosynthesis in Solanum tuberosum

Class: Cofactor biosynthesis. Proteins placed by automatic annotation (unreviewed entries).

Sub-pathway: iminoaspartate from L-aspartate (oxidase route)
Step 1 of 1: L-aspartate oxidase (EC 1.4.3.16). Genes: LOC102588548 (M1AZ54)
  L-aspartate + O2 = iminosuccinate + H2O2 [RHEA:25876]

Sub-pathway: nicotinate D-ribonucleotide from nicotinate
Step 1 of 1: nicotinate phosphoribosyltransferase (EC 6.3.4.21). Genes: LOC102587000 (M0ZXR4)
  5-phospho-alpha-D-ribose 1-diphosphate + nicotinate + ATP + H2O = nicotinate beta-D-ribonucleotide + ADP + phosphate + diphosphate [RHEA:36163]

Sub-pathway: quinolinate from iminoaspartate
Step 1 of 1: quinolinate synthase (EC 2.5.1.72). Genes: LOC102588438 (M1BJR6)
  iminosuccinate + dihydroxyacetone phosphate = quinolinate + phosphate + 2 H2O + H(+) [RHEA:25888]

Sub-pathway: nicotinate D-ribonucleotide from quinolinate
Step 1 of 1: nicotinate-nucleotide diphosphorylase (carboxylating) (EC 2.4.2.19). Genes: PGSC0003DMG400030501 (M1CZX4)
  nicotinate beta-D-ribonucleotide + CO2 + diphosphate = quinolinate + 5-phospho-alpha-D-ribose 1-diphosphate + 2 H(+) [RHEA:12733]

Sub-pathway: deamido-NAD(+) from nicotinate D-ribonucleotide
Step 1 of 1: nicotinate-nucleotide adenylyltransferase (EC 2.7.7.18); nicotinamide-nucleotide adenylyltransferase (EC 2.7.7.1). Genes: LOC102581958 (M1C0A9)
  nicotinate beta-D-ribonucleotide + ATP + H(+) = deamido-NAD(+) + diphosphate [RHEA:22860]
  beta-nicotinamide D-ribonucleotide + ATP + H(+) = diphosphate + NAD(+) [RHEA:21360]

Sub-pathway: NAD(+) from deamido-NAD(+) (L-Gln route)
Step 1 of 1: NAD(+) synthase (glutamine-hydrolyzing) (EC 6.3.5.1). Genes: LOC102598127 (M1AVY1)
  deamido-NAD(+) + L-glutamine + ATP + H2O = L-glutamate + AMP + diphosphate + NAD(+) + H(+) [RHEA:24384]
